MapMan bin: External stimuli response > damage > elicitor peptide precursor (proPEP)
Species: Setaria italica
Database: MapMan bin assignment (PLAZA 5.0)
Identifier: 26.8.1
Parent bin: External stimuli response > damage

Genes assigned to this bin (3):
- Seita.7G115600
- Seita.7G256400
- Seita.9G504400
